Pyrimidine biosynthesis in Limnochorda pilosa HC45

Genome GCF_001544015.1 (Other_Bacillota); 9 of 10 orthologous groups present.

- PyrB, Asparta (COG0540; Hte carbamoyltransferase, catalytic subunit): LIP_RS00555 (WP_068132919.1, 313 aa)
- AllB, Dihydroorotase (COG0044; EC 3.5.2.3): LIP_RS00560 (WP_198409620.1, 483 aa)
- PyrD, Dihydroorotate dehydrogenase (COG0167; EC 1.3.5.2): LIP_RS17290 (WP_082725660.1, 658 aa)
- PyrE, Orotate phosphoribosyltransferase (COG0461; EC 2.4.2.10): LIP_RS00575 (WP_068132924.1, 205 aa)
- PyrF, Orotidine-5'-phosphate decarboxylase (COG0284; EC 4.1.1.23): LIP_RS00565 (WP_144440246.1, 360 aa)
- Adk, Adenylate kinase (COG0563; EC 2.7.4.3): LIP_RS00670 (WP_082725667.1, 239 aa)
- PyrH, Uridylate kinase (COG0528; EC 2.7.4.22): LIP_RS07790 (WP_068136502.1, 246 aa)
- Ndk, Nucleoside diphosphate kinase (COG0105; EC 2.7.4.6): LIP_RS14875 (WP_068140133.1, 132 aa)
- PyrG, CTP synthase (UTP-ammonia lyase) (COG0504; EC 6.3.4.2): LIP_RS14820 (WP_068140106.1, 552 aa)
Not found in this genome: PyrC (COG0418)
